Pathway: Terpenoid backbone biosynthesis - Pantoea eucalypti
KEGG pathway pey00900
Organism: Pantoea eucalypti (Prokaryotes > Bacteria > Enterobacteria > Pantoea)
Derived from the reference map by orthology, which does not show that the pathway is active here.
Class: Metabolism > Metabolism of terpenoids and polyketides

C5 isoprenoid biosynthesis, non-mevalonate pathway (module M00096, complete in this genome):
1) D-Glyceraldehyde 3-phosphate + Pyruvate <=> 1-Deoxy-D-xylulose 5-phosphate. Pyruvate + D-Glyceraldehyde 3-phosphate <=> 1-Deoxy-D-xylulose 5-phosphate + CO2 (R05636, EC 2.2.1.7). Catalysed by 1-deoxy-D-xylulose-5-phosphate synthase: EE896_14800.
2) 1-Deoxy-D-xylulose 5-phosphate => 2-C-Methyl-D-erythritol 4-phosphate. 2-C-Methyl-D-erythritol 4-phosphate + NADP+ <=> 1-Deoxy-D-xylulose 5-phosphate + NADPH + H+ (R05688, EC 1.1.1.267). Catalysed by 1-deoxy-D-xylulose-5-phosphate reductoisomerase: ispC (EE896_15560).
3) 2-C-Methyl-D-erythritol 4-phosphate => 4-(Cytidine 5'-diphospho)-2-C-methyl-D-erythritol. 2-C-Methyl-D-erythritol 4-phosphate + CTP <=> 4-(Cytidine 5'-diphospho)-2-C-methyl-D-erythritol + Diphosphate (R05633, EC 2.7.7.60). Catalysed by 2-C-methyl-D-erythritol 4-phosphate cytidylyltransferase: ispD (EE896_04290).
4) 4-(Cytidine 5'-diphospho)-2-C-methyl-D-erythritol => 2-Phospho-4-(cytidine 5'-diphospho)-2-C-methyl-D-erythritol. 4-(Cytidine 5'-diphospho)-2-C-methyl-D-erythritol + ATP <=> 2-Phospho-4-(cytidine 5'-diphospho)-2-C-methyl-D-erythritol + ADP (R05634, EC 2.7.1.148). Catalysed by 4-diphosphocytidyl-2-C-methyl-D-erythritol kinase: ispE (EE896_11010).
5) 2-Phospho-4-(cytidine 5'-diphospho)-2-C-methyl-D-erythritol => 2-C-Methyl-D-erythritol 2,4-cyclodiphosphate. 2-Phospho-4-(cytidine 5'-diphospho)-2-C-methyl-D-erythritol <=> 2-C-Methyl-D-erythritol 2,4-cyclodiphosphate + CMP (R05637, EC 4.6.1.12). Catalysed by 2-C-methyl-D-erythritol 2,4-cyclodiphosphate synthase: ispF (EE896_04295).
6) 2-C-Methyl-D-erythritol 2,4-cyclodiphosphate => 1-Hydroxy-2-methyl-2-butenyl 4-diphosphate. 2-C-Methyl-D-erythritol 2,4-cyclodiphosphate + 2 Reduced ferredoxin <=> 1-Hydroxy-2-methyl-2-butenyl 4-diphosphate + H2O + 2 Oxidized ferredoxin (R08689, EC 1.17.7.1). Catalysed by (E)-4-hydroxy-3-methylbut-2-enyl-diphosphate synthase: ispG (EE896_05070). Alternatively: 1-Hydroxy-2-methyl-2-butenyl 4-diphosphate + H2O + Oxidized flavodoxin <=> 2-C-Methyl-D-erythritol 2,4-cyclodiphosphate + Reduced flavodoxin (R10859, EC 1.17.7.3). Catalysed by (E)-4-hydroxy-3-methylbut-2-enyl-diphosphate synthase: ispG.
7) 1-Hydroxy-2-methyl-2-butenyl 4-diphosphate => Isopentenyl diphosphate. 1-Hydroxy-2-methyl-2-butenyl 4-diphosphate + 2 Reduced ferredoxin + 2 H+ <=> Isopentenyl diphosphate + 2 Oxidized ferredoxin + H2O (R05884, EC 1.17.7.4). Catalysed by 4-hydroxy-3-methylbut-2-en-1-yl diphosphate reductase: ispH (EE896_16175).
8) Isopentenyl diphosphate <=> Dimethylallyl diphosphate (R01123, EC 5.3.3.2). Catalysed by isopentenyl-diphosphate Delta-isomerase: EE896_13400.

C10-C20 isoprenoid biosynthesis, bacteria (module M00364, complete in this genome):
1) Dimethylallyl diphosphate + Isopentenyl diphosphate => Geranyl diphosphate. Dimethylallyl diphosphate + Isopentenyl diphosphate <=> Diphosphate + Geranyl diphosphate (R01658, EC 2.5.1.1). Catalysed by farnesyl diphosphate synthase: ispA (EE896_14795); geranylgeranyl diphosphate synthase, type II: EE896_20465.
2) Geranyl diphosphate + Isopentenyl diphosphate => trans,trans-Farnesyl diphosphate. Geranyl diphosphate + Isopentenyl diphosphate <=> Diphosphate + trans,trans-Farnesyl diphosphate (R02003, EC 2.5.1.10). Catalysed by farnesyl diphosphate synthase: ispA; geranylgeranyl diphosphate synthase, type II: EE896_20465.
3) trans,trans-Farnesyl diphosphate + Isopentenyl diphosphate => Geranylgeranyl diphosphate. trans,trans-Farnesyl diphosphate + Isopentenyl diphosphate <=> Diphosphate + Geranylgeranyl diphosphate (R02061, EC 2.5.1.29). Catalysed by geranylgeranyl diphosphate synthase, type II: EE896_20465.

Further reactions:
trans-Anhydromevalonate 5-phosphate => Isopentenyl phosphate. trans-Anhydromevalonate 5-phosphate <=> Isopentenyl phosphate + CO2 (R12895, EC 4.1.1.126). Catalysed by flavin prenyltransferase: EE896_06095.
1-Hydroxy-2-methyl-2-butenyl 4-diphosphate => Dimethylallyl diphosphate. Dimethylallyl diphosphate + 2 Oxidized ferredoxin + H2O <=> 1-Hydroxy-2-methyl-2-butenyl 4-diphosphate + 2 Reduced ferredoxin + 2 H+ (R08210, EC 1.17.7.4). Catalysed by 4-hydroxy-3-methylbut-2-en-1-yl diphosphate reductase: ispH.
trans,trans-Farnesyl diphosphate => di-trans,poly-cis-Undecaprenyl diphosphate. trans,trans-Farnesyl diphosphate + 8 Isopentenyl diphosphate <=> di-trans,poly-cis-Undecaprenyl diphosphate + 8 Diphosphate (R06447, EC 2.5.1.31). Catalysed by undecaprenyl diphosphate synthase: ispU (EE896_15555).
trans,trans-Farnesyl diphosphate => all-trans-Octaprenyl diphosphate. trans,trans-Farnesyl diphosphate + 5 Isopentenyl diphosphate <=> all-trans-Octaprenyl diphosphate + 5 Diphosphate (R09248, EC 2.5.1.90). Catalysed by octaprenyl-diphosphate synthase: ispB (EE896_17100).

Modules complete in this genome:
C10-C20 isoprenoid biosynthesis, bacteria (M00364)
C5 isoprenoid biosynthesis, non-mevalonate pathway (M00096)
